XMP biosynthesis via salvage pathway in Franzmannia pantelleriensis

Class: Purine metabolism. Proteins placed by automatic annotation (unreviewed entries).

Sub-pathway: XMP from xanthine
Step 1 of 1: xanthine phosphoribosyltransferase (EC 2.4.2.22); hypoxanthine phosphoribosyltransferase (EC 2.4.2.8). Genes: gpt (SAMN05192555_106147, A0A1G9M8U1)
  XMP + diphosphate = xanthine + 5-phospho-alpha-D-ribose 1-diphosphate [RHEA:10800]
  IMP + diphosphate = hypoxanthine + 5-phospho-alpha-D-ribose 1-diphosphate [RHEA:17973]
  GMP + diphosphate = guanine + 5-phospho-alpha-D-ribose 1-diphosphate [RHEA:25424]
